L-kynurenine degradation in Rhodospirillum centenum SW

Class: Amino-acid degradation. Proteins placed by automatic annotation (unreviewed entries).

Sub-pathway: L-alanine and anthranilate from L-kynurenine
Step 1 of 1: kynureninase (EC 3.7.1.3). Genes: kynU (RC1_2772, B6IV21)
  3-hydroxy-L-kynurenine + H2O = 3-hydroxyanthranilate + L-alanine + H(+) [RHEA:25143]
  L-kynurenine + H2O = anthranilate + L-alanine + H(+) [RHEA:16813]
